Purine catabolism in Anaerostipes hadrus ERR2221197
Subsystem of AGORA2 Anaerostipes hadrus ERR2221197, a genome-scale metabolic model of Anaerostipes hadrus ERR2221197, version 2.01. It holds 8 reactions and 7 genes.

- 5-amino-1-(5-phospho-D-ribosyl)imidazole-4-carboxylate + H+ -> 5-amino-1-(5-phospho-D-ribosyl)imidazole + CO2 in the cytosol. 5aizc decarboxylase (EC 4.1.1.21), encoded by (ERR2221197.contigs.RAST.CDS.947 and unknown gene) or ERR2221197.contigs.RAST.CDS.947.
- 2-deoxyadenosine + phosphate <-> 2-Deoxy-D-ribose 1-phosphate + Adenine in the cytosol. Purine-Nucleoside Phosphorylase (Deoxyadenosine) (EC 2.4.2.1), encoded by ERR2221197.contigs.RAST.CDS.2126 or ERR2221197.contigs.RAST.CDS.567 or ERR2221197.contigs.RAST.CDS.2558.
- Deoxyguanosine + phosphate <-> 2-Deoxy-D-ribose 1-phosphate + Guanine in the cytosol. Purine-Nucleoside Phosphorylase (Deoxyguanosine) (EC 2.4.2.1, 2.4.2.4), encoded by ERR2221197.contigs.RAST.CDS.2126 or ERR2221197.contigs.RAST.CDS.567 or ERR2221197.contigs.RAST.CDS.2558.
- Deoxyinosine + phosphate <-> 2-Deoxy-D-ribose 1-phosphate + Hypoxanthine in the cytosol. Purine-Nucleoside Phosphorylase (Deoxyinosine) (EC 2.4.2.1, 2.4.2.4), encoded by ERR2221197.contigs.RAST.CDS.567 or ERR2221197.contigs.RAST.CDS.2126 or ERR2221197.contigs.RAST.CDS.2558.
- Inosine + phosphate <-> Hypoxanthine + alpha-D-Ribose 1-phosphate in the cytosol. Purine-Nucleoside Phosphorylase (Inosine) (EC 2.4.2.1, 2.4.2.15), encoded by ERR2221197.contigs.RAST.CDS.2558 or ERR2221197.contigs.RAST.CDS.567 or ERR2221197.contigs.RAST.CDS.2126.
- Guanosine + phosphate <-> Guanine + alpha-D-Ribose 1-phosphate in the cytosol. Purine-Nucleoside Phosphorylase (Guanosine) (EC 2.4.2.1, 2.4.2.15), encoded by ERR2221197.contigs.RAST.CDS.2558 or ERR2221197.contigs.RAST.CDS.567 or ERR2221197.contigs.RAST.CDS.2126.
- Guanine + H2O + H+ -> Ammonium + Xanthine in the cytosol. Guanine Deaminase (EC 3.5.4.3), encoded by ERR2221197.contigs.RAST.CDS.2125.
- Diphosphate + Xanthosine 5-phosphate <-> 5-Phospho-alpha-D-ribose 1-diphosphate + Xanthine in the cytosol. Xanthine phosphoribosyltransferase, reversible (EC 2.4.2.22, 2.4.2.8), encoded by ERR2221197.contigs.RAST.CDS.1921 or ERR2221197.contigs.RAST.CDS.525.

Genes: ERR2221197.contigs.RAST.CDS.947, ERR2221197.contigs.RAST.CDS.2125, ERR2221197.contigs.RAST.CDS.2126, ERR2221197.contigs.RAST.CDS.567, ERR2221197.contigs.RAST.CDS.2558, ERR2221197.contigs.RAST.CDS.1921, ERR2221197.contigs.RAST.CDS.525